# Aminobenzoate degradation - Methylacidiphilum kamchatkense
KEGG pathway mkc00627
Organism: Methylacidiphilum kamchatkense (Prokaryotes > Bacteria > Verrucomicrobiota > Methylacidiphilum)
Projected from a reference pathway through KEGG orthologs, so not all of it need apply to this organism.
Class: Metabolism > Xenobiotics biodegradation and metabolism

Reactions
* Benzoyl phosphate => Benzoate. Benzoyl phosphate + H2O <=> Benzoate + Orthophosphate (R01421, EC 3.6.1.7). Catalysed by acylphosphatase: kam1_1771.
* Phenol => 4-Hydroxybenzoate. 4-Hydroxybenzoate <=> Phenol + CO2 (R01238, EC 4.1.1.61). Catalysed by flavin prenyltransferase: kam1_399.
